Organism: Serpula lacrymans var. lacrymans S7.3. Proteins placed by automatic annotation (unreviewed entries).

Sub-pathway: L-threonine from L-aspartate
Step 3 of 5: homoserine dehydrogenase (EC 1.1.1.3). Genes: SERLA73DRAFT_175619 (F8PKW6)
  L-homoserine + NADP(+) = L-aspartate 4-semialdehyde + NADPH + H(+) [RHEA:15761]
Step 4 of 5: homoserine kinase (EC 2.7.1.39). Genes: SERLA73DRAFT_102705 (F8PMC0)
  L-homoserine + ATP = O-phospho-L-homoserine + ADP + H(+) [RHEA:13985]

Not placed at a step:
Other members. Genes: SERLA73DRAFT_167399 (F8PSF9)

Pathway: L-threonine biosynthesis (amino-acid biosynthesis) in Serpula lacrymans var. lacrymans S7.3.
